Acetyl-CoA biosynthesis in Paramicrobacterium humi

Class: Metabolic intermediate biosynthesis. Proteins placed by automatic annotation (unreviewed entries).

Sub-pathway: acetyl-CoA from acetate
Step 1 of 2: acetate kinase (EC 2.7.2.1). Genes: ackA (SAMN04489806_2049, A0A1H4N1R9)
  acetate + ATP = acetyl phosphate + ADP [RHEA:11352]
Step 2 of 2: phosphate acetyltransferase (EC 2.3.1.8). Genes: SAMN04489806_2048 (A0A1H4N104)
  acetyl-CoA + phosphate = acetyl phosphate + CoA [RHEA:19521]
